Plscr5
Organism: Rattus norvegicus (translated from human by orthology)
Evidence: text mining, prediction, high-throughput screens or automatic expansion of pathway diagrams; not curated as such by hand
Identifier: M0RA77

Text-mined or predicted regulation:
1. Transcription factors without a cited paper, each regulates transcription of Plscr5: A0A8I5ZMQ8, A6IHU9, Egr1, Foxa1, Gata3, Prdm14, Runx1, Tp53 [PAZAR, DoRothEA confidence D]; Hhex, Prdm1 [ReMap, DoRothEA confidence D]